Organism: Massarina eburnea CBS 473.64. Proteins placed by automatic annotation (unreviewed entries).

Member: tRNA (guanine(46)-N(7))-methyltransferase (EC 2.1.1.33). Genes: TRM8 (P280DRAFT_408039, A0A6A6RS71)
  guanosine(46) in tRNA + S-adenosyl-L-methionine = N(7)-methylguanosine(46) in tRNA + S-adenosyl-L-homocysteine [RHEA:42708]
Other members. Genes: P280DRAFT_501182 (A0A6A6RRH0)

Pathway: N(7)-methylguanine-tRNA biosynthesis (trna modification) in Massarina eburnea CBS 473.64.
